Lipoate biosynthesis in Neisseria meningitidis MC58

Genome GCF_000008805.1 (Betaproteobacteria); 2 of 3 orthologous groups present.

- LipA, Lipoate synthase (COG0320; EC 2.8.1.8): NMB_RS06315 (WP_002217175.1, 327 aa)
  [[Fe-S] cluster scaffold protein carrying a second [4Fe-4S](2+) cluster] + N(6)-octanoyl-L-lysyl-[protein] + 2 oxidized [2Fe-2S]-[ferredoxin] + 2 S-adenosyl-L-methionine + 4 H(+) = [[Fe-S] cluster scaffold protein] + N(6)-[(R)-dihydrolipoyl]-L-lysyl-[protein] + 4 Fe(3+) + 2 hydrogen sulfide + 2 5'-deoxyadenosine + 2 L-methionine + 2 reduced [2Fe-2S]-[ferredoxin]
- LipB, Lipoate-protein ligase B (COG0321; EC 2.3.1.181): NMB_RS06320 (WP_002217173.1, 207 aa)
  octanoyl-[ACP] + L-lysyl-[protein] = N(6)-octanoyl-L-lysyl-[protein] + holo-[ACP] + H(+)
Not found in this genome: LplA (COG0095)
